# SIGLEC10
Organism: Homo sapiens
Evidence: text mining, prediction, high-throughput screens or automatic expansion of pathway diagrams; not curated as such by hand
Identifier: Q96LC7
Protein name: Sialic acid-binding Ig-like lectin 10

Text-mined or predicted regulation:
Transcription factors without a cited paper, each regulates transcription of SIGLEC10: CTCF, E2F1, EGR1, FOXA1, FOXP1, GATA3, TFAP2C, ZNF263 [PAZAR, DoRothEA confidence D]; REST, SPI1 [ENCODE-proximal]
Phosphorylation at Tyr691 by ITK [PhosphoNetworks]